Organism: Homo sapiens
Evidence: text mining, prediction, high-throughput screens or automatic expansion of pathway diagrams; not curated as such by hand

Text-mined or predicted regulation:
- PRKACB (cAMP-dependent protein kinase catalytic subunit beta) acts on [this gene product] [NetworKIN; PMID 17570479]
- Transcription factors without a cited paper, each regulates transcription of [this gene product]: E2F4 [RegNetwork, TRED, DoRothEA confidence D]; SIX5 [ENCODE-proximal]; STAT2 [ARACNe-GTEx, KEGG, DoRothEA confidence D]; THAP11 [ReMap, DoRothEA confidence D]
- Phosphorylation at Ser161 by PRKACB [KEA; PMID 17570479]

Target: ZNF224
Identifier: Q9NZL3
Protein name: Zinc finger protein 224